Pathway: Butanoate metabolism - Planococcus donghaensis
KEGG pathway pdg00650
Organism: Planococcus donghaensis (Prokaryotes > Bacteria > Bacilli > Planococcus)
Genes are placed on KEGG's reference pathway by orthology. The organism may not use every step.
Class: Metabolism > Carbohydrate metabolism

Ketone body biosynthesis, acetyl-CoA => acetoacetate/3-hydroxybutyrate/acetone (module M00088, partly present):
1) Acetyl-CoA <=> Acetoacetyl-CoA. 2 Acetyl-CoA <=> CoA + Acetoacetyl-CoA (R00238, EC 2.3.1.9). Catalysed by acetyl-CoA C-acetyltransferase: BCM40_03060, BCM40_06075.
2) Acetoacetyl-CoA + Acetyl-CoA => (S)-3-Hydroxy-3-methylglutaryl-CoA. Reaction R01978. No gene is listed for this step.
3) (S)-3-Hydroxy-3-methylglutaryl-CoA => Acetoacetate + Acetyl-CoA. (S)-3-Hydroxy-3-methylglutaryl-CoA <=> Acetyl-CoA + Acetoacetate (R01360, EC 4.1.3.4). Catalysed by hydroxymethylglutaryl-CoA lyase: BCM40_06070.
4) Acetoacetate <=> (R)-3-Hydroxybutanoate. (R)-3-Hydroxybutanoate + NAD+ <=> Acetoacetate + NADH + H+ (R01361, EC 1.1.1.30). Catalysed by 3-hydroxybutyrate dehydrogenase: BCM40_08015, BCM40_12190.
5) From the product of step 3: Acetoacetate => Acetone. Reaction R01366. No gene is listed for this step.

Further reactions:
Succinate semialdehyde => Succinate. Succinate semialdehyde + NAD+ + H2O <=> Succinate + NADH + H+ (R00713, EC 1.2.1.16). Catalysed by succinate-semialdehyde dehydrogenase / glutarate-semialdehyde dehydrogenase: gabD (BCM40_04380).
Succinate semialdehyde => Succinate. Succinate semialdehyde + NADP+ + H2O <=> Succinate + NADPH + H+ (R00714, EC 1.2.1.16, 1.2.1.79). Catalysed by succinate-semialdehyde dehydrogenase / glutarate-semialdehyde dehydrogenase: gabD.
Acetoacetate <=> Acetoacetyl-CoA. Succinyl-CoA + Acetoacetate <=> Succinate + Acetoacetyl-CoA (R00410, EC 2.8.3.5). Catalysed by 3-oxoacid CoA-transferase subunit A: BCM40_10270; 3-oxoacid CoA-transferase subunit B: BCM40_10265.
Succinate <=> Fumarate. Quinone + Succinate <=> Hydroquinone + Fumarate (R02164, EC 1.3.5.1). Catalysed by succinate dehydrogenase flavoprotein subunit: BCM40_09675; succinate dehydrogenase iron-sulfur subunit: BCM40_09670; succinate dehydrogenase cytochrome b subunit: BCM40_09680.
(R)-Malate <=> Pyruvate. (R)-Malate + NAD+ <=> Pyruvate + CO2 + NADH + H+ (R00215, EC 1.1.1.83). Catalysed by tartrate dehydrogenase/decarboxylase / D-malate dehydrogenase: BCM40_12050.
Pyruvate => (S)-2-Acetolactate. (S)-2-Acetolactate + CO2 <=> 2 Pyruvate (R00226, EC 2.2.1.6). Catalysed by acetolactate synthase I/II/III large subunit: BCM40_15515; acetolactate synthase I/III small subunit: BCM40_15510.
Butanal => Butanoyl-CoA. Butanal + CoA + NAD+ <=> Butanoyl-CoA + NADH + H+ (R01172, EC 1.2.1.10). Catalysed by acetaldehyde dehydrogenase (acetylating): BCM40_03710.
Butanoyl-CoA => Crotonoyl-CoA. Butanoyl-CoA + FAD <=> FADH2 + Crotonoyl-CoA (R01175, EC 1.3.8.1). Catalysed by butyryl-CoA dehydrogenase: BCM40_03075.
Butanoic acid <=> Butanoylphosphate. ATP + Butanoic acid <=> ADP + Butanoylphosphate (R01688, EC 2.7.2.7). Catalysed by butyrate kinase: BCM40_08710.
Crotonoyl-CoA <=> (S)-3-Hydroxybutanoyl-CoA. (S)-3-Hydroxybutanoyl-CoA <=> Crotonoyl-CoA + H2O (R03026, EC 4.2.1.150). Catalysed by short-chain-enoyl-CoA hydratase: BCM40_02280, BCM40_11140.
(S)-3-Hydroxybutanoyl-CoA <=> Acetoacetyl-CoA. (S)-3-Hydroxybutanoyl-CoA + NAD+ <=> Acetoacetyl-CoA + NADH + H+ (R01975, EC 1.1.1.35). Catalysed by 3-hydroxyacyl-CoA dehydrogenase: BCM40_10870.
(S)-3-Hydroxybutanoyl-CoA <=> Acetoacetyl-CoA. (S)-3-Hydroxybutanoyl-CoA + NADP+ <=> Acetoacetyl-CoA + NADPH + H+ (R01976, EC 1.1.1.157). Catalysed by 3-hydroxybutyryl-CoA dehydrogenase: BCM40_02285, BCM40_03065.
Succinyl-CoA <=> Succinate. Succinyl-CoA + Acetate <=> Acetyl-CoA + Succinate (R10343, EC 2.8.3.18). Catalysed by succinyl-CoA:acetate CoA-transferase: BCM40_01560.
